# Pentose and glucuronate interconversions - Prosthecochloris aestuarii
KEGG pathway paa00040
Organism: Prosthecochloris aestuarii (Prokaryotes > Bacteria > Chlorobiota > Prosthecochloris)
Projected from a reference pathway through KEGG orthologs, so not all of it need apply to this organism.
Class: Metabolism > Carbohydrate metabolism

[Reactions]
  UDP-glucose <=> UDP-glucuronate. UDP-glucose + H2O + 2 NAD+ <=> UDP-glucuronate + 2 NADH + 2 H+ (R00286, EC 1.1.1.22). Catalysed by UDPglucose 6-dehydrogenase: Paes_1003.
  D-Ribulose 5-phosphate <=> D-Xylulose 5-phosphate (R01529, EC 5.1.3.1). Catalysed by ribulose-phosphate 3-epimerase: Paes_0491.
